L-proline degradation into L-glutamate in Rugosimonospora africana

Class: Amino-acid degradation. Proteins placed by automatic annotation (unreviewed entries).

Sub-pathway: L-glutamate from L-proline
Step 1 of 2: proline dehydrogenase (EC 1.5.5.2). Genes: putA_2 (Raf01_04850, A0A8J3VNK3)
  L-proline + a quinone = (S)-1-pyrroline-5-carboxylate + a quinol + H(+) [RHEA:23784]
Step 2 of 2: L-glutamate gamma-semialdehyde dehydrogenase (EC 1.2.1.88). Genes: putA_1 (Raf01_01570, A0A8J3QJA2)
  L-glutamate 5-semialdehyde + NAD(+) + H2O = L-glutamate + NADH + 2 H(+) [RHEA:30235]
